Organism: Sulfurimonas sediminis. Proteins placed by automatic annotation (unreviewed entries).

Sub-pathway: L-seryl-tRNA(Sec) from L-serine and tRNA(Sec)
Step 1 of 1: serine--tRNA ligase (EC 6.1.1.11). Genes: serS (FJR45_09835, A0A7M1B647)
  tRNA(Ser) + L-serine + ATP = L-seryl-tRNA(Ser) + AMP + diphosphate + H(+) [RHEA:12292]
  tRNA(Sec) + L-serine + ATP = L-seryl-tRNA(Sec) + AMP + diphosphate + H(+) [RHEA:42580]

Pathway: selenocysteinyl-tRNA(Sec) biosynthesis (aminoacyl-trna biosynthesis) in Sulfurimonas sediminis.
